Riboflavin metabolism - Piscirickettsia salmonis
KEGG pathway psal00740
Organism: Piscirickettsia salmonis (Prokaryotes > Bacteria > other Gammaproteobacteria > Piscirickettsia)
Genes are placed on KEGG's reference pathway by orthology. The organism may not use every step.
Class: Metabolism > Metabolism of cofactors and vitamins

[Riboflavin biosynthesis, plants and bacteria, GTP => riboflavin/FMN/FAD (module M00125, partly present)]
1. GTP => 2,5-Diamino-6-(5-phospho-D-ribosylamino)pyrimidin-4(3H)-one. GTP + 4 H2O <=> Formate + 2,5-Diamino-6-(5-phospho-D-ribosylamino)pyrimidin-4(3H)-one + 2 Orthophosphate (R00425, EC 3.5.4.25). Catalysed by 3,4-dihydroxy 2-butanone 4-phosphate synthase / GTP cyclohydrolase II: PSLF89_2871.
2. 2,5-Diamino-6-(5-phospho-D-ribosylamino)pyrimidin-4(3H)-one => 5-Amino-6-(5'-phosphoribosylamino)uracil. 2,5-Diamino-6-(5-phospho-D-ribosylamino)pyrimidin-4(3H)-one + H2O <=> 5-Amino-6-(5'-phosphoribosylamino)uracil + Ammonia (R03459, EC 3.5.4.26). Catalysed by diaminohydroxyphosphoribosylaminopyrimidine deaminase / 5-amino-6-(5-phosphoribosylamino)uracil reductase: PSLF89_2873.
3. 5-Amino-6-(5'-phosphoribosylamino)uracil => 5-Amino-6-(5'-phospho-D-ribitylamino)uracil. 5-Amino-6-(5'-phospho-D-ribitylamino)uracil + NADP+ <=> 5-Amino-6-(5'-phosphoribosylamino)uracil + NADPH + H+ (R03458, EC 1.1.1.193). Catalysed by diaminohydroxyphosphoribosylaminopyrimidine deaminase / 5-amino-6-(5-phosphoribosylamino)uracil reductase: PSLF89_2873.
4. 5-Amino-6-(5'-phospho-D-ribitylamino)uracil => 5-Amino-6-(1-D-ribitylamino)uracil. Reaction R07280. No gene is listed for this step.
5. New starting compound: D-Ribulose 5-phosphate => L-3,4-Dihydroxybutan-2-one 4-phosphate. D-Ribulose 5-phosphate <=> L-3,4-Dihydroxybutan-2-one 4-phosphate + Formate (R07281, EC 4.1.99.12). Catalysed by 3,4-dihydroxy 2-butanone 4-phosphate synthase / GTP cyclohydrolase II: PSLF89_2871.
6. 5-Amino-6-(1-D-ribitylamino)uracil + L-3,4-Dihydroxybutan-2-one 4-phosphate => 6,7-Dimethyl-8-(D-ribityl)lumazine. 5-Amino-6-(1-D-ribitylamino)uracil + L-3,4-Dihydroxybutan-2-one 4-phosphate <=> 6,7-Dimethyl-8-(D-ribityl)lumazine + 2 H2O + Orthophosphate (R04457, EC 2.5.1.78). Catalysed by 6,7-dimethyl-8-ribityllumazine synthase: ribH (PSLF89_2870).
7. 6,7-Dimethyl-8-(D-ribityl)lumazine => Riboflavin. 2 6,7-Dimethyl-8-(D-ribityl)lumazine <=> Riboflavin + 5-Amino-6-(1-D-ribitylamino)uracil (R00066, EC 2.5.1.9). Catalysed by riboflavin synthase: PSLF89_2872, PSLF89_1073.
8. Riboflavin => FMN. ATP + Riboflavin <=> ADP + FMN (R00549, EC 2.7.1.26). Catalysed by riboflavin kinase / FMN adenylyltransferase: PSLF89_986.
9. FMN => FAD. ATP + FMN <=> Diphosphate + FAD (R00161, EC 2.7.7.2). Catalysed by riboflavin kinase / FMN adenylyltransferase: PSLF89_986.

[Further reactions]
- FMN => Riboflavin. FMN + H2O <=> Riboflavin + Orthophosphate (R00548, EC 3.1.3.2). Catalysed by acid phosphatase (class B): PSLF89_952.
- Dimethylallyl phosphate + Reduced FMN => Prenylated FMNH2. Dimethylallyl phosphate + Reduced FMN <=> Prenylated FMNH2 + Orthophosphate (R11225, EC 2.5.1.129). Catalysed by flavin prenyltransferase: PSLF89_1093.
- Dimethylallyl diphosphate => Dimethylallyl phosphate. Dimethylallyl diphosphate + H2O <=> Dimethylallyl phosphate + Orthophosphate (R12896, EC 3.6.1.-). Catalysed by ADP-ribose diphosphatase: PSLF89_1414.
